# O-Antigen nucleotide sugar biosynthesis - Trichoderma reesei RUT C-30
KEGG pathway trr00541
Organism: Trichoderma reesei RUT C-30 (Eukaryotes > Fungi > Ascomycetes > Sordariomycetes)
Genes are placed on KEGG's reference pathway by orthology. The organism may not use every step.
Class: Metabolism > Glycan biosynthesis and metabolism

[UDP-L-Rha biosynthesis, UDP-Glc => UDP-L-Rha (module M01021, partly present)]
Step 1: UDP-glucose => UDP-4-dehydro-6-deoxy-D-glucose. Reaction R00293. No gene is listed for this step.
Step 2: UDP-4-dehydro-6-deoxy-D-glucose <=> UDP-4-keto-rhamnose (R08704, EC 1.1.1.-, 5.1.3.-). Catalysed by 3,5-epimerase/4-reductase: M419DRAFT_83036.
Step 3: UDP-4-keto-rhamnose => UDP-L-rhamnose. UDP-4-keto-rhamnose + NADPH + H+ <=> UDP-L-rhamnose + NADP+ (R08705, EC 1.1.1.-). Catalysed by 3,5-epimerase/4-reductase: M419DRAFT_83036.

[Further reactions]
- UDP-glucose => UDP-glucuronate. UDP-glucose + H2O + 2 NAD+ <=> UDP-glucuronate + 2 NADH + 2 H+ (R00286, EC 1.1.1.22). Catalysed by UDPglucose 6-dehydrogenase: M419DRAFT_115398.
- D-Mannose 1-phosphate <=> GDP-mannose. GTP + D-Mannose 1-phosphate <=> Diphosphate + GDP-mannose (R00885, EC 2.7.7.13). Catalysed by mannose-1-phosphate guanylyltransferase: M419DRAFT_104488, M419DRAFT_25421; mannose-1-phosphate guanylyltransferase: M419DRAFT_33481.
- Ferricytochrome b5 => Ferrocytochrome b5. NADH + 2 Ferricytochrome b5 <=> NAD+ + 2 Ferrocytochrome b5 + H+ (R00100, EC 1.6.2.2). Catalysed by cytochrome-b5 reductase: M419DRAFT_112059, M419DRAFT_68697.
- D-Glucose 1-phosphate <=> UDP-glucose. UTP + D-Glucose 1-phosphate <=> Diphosphate + UDP-glucose (R00289, EC 2.7.7.9). Catalysed by UTP--glucose-1-phosphate uridylyltransferase: M419DRAFT_139615.
- N-Acetyl-alpha-D-glucosamine 1-phosphate => UDP-N-acetyl-alpha-D-glucosamine. UTP + N-Acetyl-alpha-D-glucosamine 1-phosphate <=> Diphosphate + UDP-N-acetyl-alpha-D-glucosamine (R00416, EC 2.7.7.23). Catalysed by UDP-N-acetylglucosamine/UDP-N-acetylgalactosamine diphosphorylase: M419DRAFT_141921.

[Compounds on the reference map, across all species]
UDP-glucose; UDP-N-acetyl-alpha-D-glucosamine; GDP-mannose; D-Glucose 1-phosphate; CMP-N-acetylneuraminate; UDP-glucuronate; D-Ribulose 5-phosphate; UDP-N-acetyl-D-galactosamine; N-Acetylneuraminate; D-Mannose 6-phosphate; GDP-L-fucose; CDP-glucose; D-Mannose 1-phosphate; N-Acetyl-D-mannosamine; dTDP-4-dehydro-beta-L-rhamnose; dTDP-glucose; Ferricytochrome b5; Ferrocytochrome b5; D-Arabinose 5-phosphate; UDP-N-acetyl-D-mannosamine; 3-Deoxy-D-manno-octulosonate; CDP-4-dehydro-6-deoxy-D-glucose; GDP-4-dehydro-6-deoxy-D-mannose; CDP-abequose; UDP-L-rhamnose; UDP-L-iduronate; GDP-6-deoxy-D-talose; GDP-6-deoxy-D-mannose; dTDP-6-deoxy-beta-L-talose; dTDP-L-rhamnose; N-Glycoloyl-neuraminate; CDP-3,6-dideoxy-D-glucose; CDP-3,6-dideoxy-D-mannose; CMP-N-glycoloylneuraminate; UDP-4-dehydro-6-deoxy-D-glucose; CMP-3-deoxy-D-manno-octulosonate; N-Acetyl-D-mannosamine 6-phosphate; dTDP-4-amino-4,6-dideoxy-D-glucose; CDP-4-dehydro-3,6-dideoxy-D-glucose; dTDP-4-amino-4,6-dideoxy-D-galactose; 3-Deoxy-D-manno-octulosonate 8-phosphate; N-Acetyl-alpha-D-glucosamine 1-phosphate; UDP-N-acetyl-2-amino-2-deoxy-D-glucuronate; UDP-2-acetamido-4-dehydro-2,6-dideoxyglucose; UDP-2-acetamido-4-amino-2,4,6-trideoxy-alpha-D-glucose; Sedoheptulose 7-phosphate; dTDP-4-acetamido-4,6-dideoxy-D-glucose; UDP-N-acetyl-D-mannosaminouronate; N-Acetylneuraminate 9-phosphate; ADP-D-glycero-beta-D-manno-heptose; ADP-L-glycero-beta-D-manno-heptose; dTDP-D-fucose; D-glycero-beta-D-manno-Heptose 7-phosphate; D-glycero-beta-D-manno-Heptose 1-phosphate; D-glycero-beta-D-manno-Heptose 1,7-bisphosphate; dTDP-4-oxo-6-deoxy-D-glucose; dTDP-3-oxo-6-deoxy-D-glucose; dTDP-3-amino-3,6-dideoxy-D-glucose; UDP-N-acetyl-D-galactosaminuronic acid; UDP-L-Ara4N; UDP-L-Ara4FN; UDP-L-Ara4O; Undecaprenyl phosphate alpha-L-Ara4FN; Undecaprenyl phosphate alpha-L-Ara4N; CDP-4-dehydro-3,6-dideoxy-D-glucose epimer; CDP-ascarylose; UDP-4-keto-rhamnose; UDP-2,3-diacetamido-2,3-dideoxy-alpha-D-glucuronate; UDP-2,3-diacetamido-2,3-dideoxy-alpha-D-mannuronate; UDP-2-acetamido-2,6-dideoxy-beta-L-arabino-hexos-4-ulose; D-glycero-alpha-D-manno-Heptose 7-phosphate; D-glycero-alpha-D-manno-Heptose 1,7-bisphosphate; D-glycero-alpha-D-manno-Heptose 1-phosphate; GDP-D-glycero-alpha-D-manno-heptose; dTDP-3-amino-3,6-dideoxy-alpha-D-galactopyranose; dTDP-3-dehydro-6-deoxy-alpha-D-galactopyranose; UDP-4-amino-4,6-dideoxy-N-acetyl-beta-L-altrosamine; UDP-2,4-bis(acetamido)-2,4,6-trideoxy-beta-L-altropyranose; 2,4-Bis(acetamido)-2,4,6-trideoxy-beta-L-altropyranose; Pseudaminic acid; CMP-pseudaminic acid; dTDP-3-acetamido-3,6-dideoxy-alpha-D-galactopyranose; UDP-N,N'-diacetylbacillosamine; UDP-2-acetamido-3-amino-2,3-dideoxy-alpha-D-glucuronate; UDP-2-acetamido-2-deoxy-alpha-D-ribo-hex-3-uluronate; dTDP-4-acetamido-4,6-dideoxy-alpha-D-galactose; N,N'-Diacetyllegionaminate; CMP-N,N'-diacetyllegionaminate; 2,4-Diacetamido-2,4,6-trideoxy-D-mannopyranose; GDP-4-dehydro-3,6-dideoxy-alpha-D-mannose; GDP-beta-L-colitose; GDP-4-amino-4,6-dideoxy-alpha-D-mannose; GDP-4-acetamido-4,6-dideoxy-alpha-D-mannose; dTDP-alpha-D-fucofuranose; UDP-2-acetamido-2,6-dideoxy-beta-L-talose; UDP-2-acetamido-2,6-dideoxy-beta-L-lyxo-4-hexulose; UDP-N-acetyl-beta-L-fucosamine; 3-Deoxy-D-glycero-D-galacto-non-2-ulopyranosonate; 3-Deoxy-D-glycero-D-galacto-non-2-ulopyranosonate 9-phosphate; CMP-3-deoxy-D-glycero-D-galacto-non-2-ulopyranosonate; UDP-2-acetamido-2-deoxy-alpha-D-galacturonamide; UDP-2,3-dideoxy-2-acetamido-3-acetamidino-alpha-D-mannuronic acid; UDP-2-acetamido-4-(D-alanylamino)-2,4,6-trideoxy-alpha-D-glucopyranose; UDP-2-acetamido-4-(D-alanylamino)-2,4,6-trideoxy-alpha-D-mannopyranose; 2-Acetamido-4-(D-alanylamino)-2,4,6-trideoxy-D-mannopyranose; 5-N-Acetyl-7-N-(D-alanyl)-legionaminic acid; CMP-5-N-acetyl-7-N-(D-alanyl)-legionaminic acid; UDP-2,4-diacetamido-2,4,6-trideoxy-beta-L-idose; UDP-2,4-diacetamido-2,4,6-trideoxy-beta-L-gulose; 2,4-Diacetamido-2,4,6-trideoxy-beta-L-gulose; 5,7-Diacetamido-3,5,7,9-tetradeoxy-L-glycero-D-galacto-non-2-ulosonic acid; CMP-5,7-diacetamido-3,5,7,9-tetradeoxy-L-glycero-D-galacto-non-2-ulosonic acid; dTDP-3-acetamido-3,6-dideoxy-alpha-D-glucose; UDP-2-acetamido-2,6-dideoxy-alpha-D-galactose; UDP-2-acetamido-2,6-dideoxy-alpha-D-glucose; UDP-2,6-dideoxy-2-acetamidino-beta-L-galactose; UDP-4-amino-4,6-dideoxy-N-acetyl-beta-L-idosamine; GDP-N-formyl-alpha-D-perosamine; UDP-2-acetamido-4-amino-2,4,6-trideoxy-D-galactose; UDP-2-acetamido-2-deoxy-L-altruronic acid; UDP-N-acetyl-alpha-D-xylosamine; UDP-yelosamine

[Related pathways]
- Pentose phosphate pathway; Fructose and mannose metabolism; Amino sugar and nucleotide sugar metabolism
